Cofactor and Prosthetic Group Biosynthesis in Rhodococcus yunnanensis NBRC 103083
Subsystem of EMBL GEMs Rhodococcus yunnanensis NBRC 103083, a genome-scale metabolic model of Rhodococcus yunnanensis NBRC 103083. It holds 137 reactions and 129 genes.
The model file names no subsystems; reactions are grouped by the subsystem or pathway that their identifiers have in BiGG, VMH, KEGG or MetaCyc, so a group may be only a fragment of its pathway.

1. Acyl-carrier protein synthase, EC 2.7.8.7
   Apoprotein + Coenzyme A -> Acyl carrier protein + H+ + Adenosine 3',5'-bisphosphate  (cytosol)
   Genes: WP_068421023.1

2. 4-aminobenzoate synthase, EC 4.1.3.38
   4-amino-4-deoxychorismate -> 4-Aminobenzoate + H+ + Pyruvate  (cytosol)
   Genes: WP_072802268.1 or WP_072806791.1

3. Dihydropteroate synthase, EC 2.5.1.15
   4-Aminobenzoate + 6-hydroxymethyl-dihydropterin pyrophosphate -> Dihydropteroate + Diphosphate  (cytosol)
   Genes: WP_072803090.1 or WP_072805503.1

4. Dihydrofolate synthase, EC 6.3.2.17
   ATP + Dihydropteroate + L-Glutamate -> ADP + 7,8-Dihydrofolate + H+ + Phosphate  (cytosol)
   Genes: WP_072802499.1

5. Dihydrofolate reductase, EC 1.5.1.3
   7,8-Dihydrofolate + H+ + Nicotinamide adenine dinucleotide phosphate - reduced <-> Nicotinamide adenine dinucleotide phosphate + 5,6,7,8-Tetrahydrofolate  (cytosol)
   Genes: WP_072805367.1

6. 1-deoxy-D-xylulose 5-phosphate synthase, EC 2.2.1.7
   Glyceraldehyde 3-phosphate + H+ + Pyruvate -> CO2 + 1-deoxy-D-xylulose 5-phosphate  (cytosol)
   Genes: WP_072802284.1

7. 1-deoxy-D-xylulose reductoisomerase, EC 1.1.1.267
   1-deoxy-D-xylulose 5-phosphate + H+ + Nicotinamide adenine dinucleotide phosphate - reduced -> 2-C-methyl-D-erythritol 4-phosphate + Nicotinamide adenine dinucleotide phosphate  (cytosol)
   Genes: WP_072802135.1

8. 2-C-methyl-D-erythritol 4-phosphate cytidylyltransferase, EC 2.7.7.60
   2-C-methyl-D-erythritol 4-phosphate + CTP + H+ -> 4-(cytidine 5'-diphospho)-2-C-methyl-D-erythritol + Diphosphate  (cytosol)
   Genes: WP_072803035.1

9. 4-(cytidine 5'-diphospho)-2-C-methyl-D-erythritol kinase, EC 2.7.1.148
   4-(cytidine 5'-diphospho)-2-C-methyl-D-erythritol + ATP -> 2-phospho-4-(cytidine 5'-diphospho)-2-C-methyl-D-erythritol + ADP + H+  (cytosol)
   Genes: WP_072807017.1

10. 2-C-methyl-D-erythritol 2,4-cyclodiphosphate synthase, EC 4.6.1.12
   2-phospho-4-(cytidine 5'-diphospho)-2-C-methyl-D-erythritol -> 2-C-methyl-D-erythritol 2,4-cyclodiphosphate + CMP  (cytosol)
   Genes: WP_072803036.1

11. 2C-methyl-D-erythritol 2,4 cyclodiphosphate dehydratase
   2-C-methyl-D-erythritol 2,4-cyclodiphosphate + Nicotinamide adenine dinucleotide - reduced -> 1-hydroxy-2-methyl-2-(E)-butenyl 4-diphosphate + H2O + Nicotinamide adenine dinucleotide  (cytosol)
   Genes: WP_072802133.1 or WP_072803367.1

12. 1-hydroxy-2-methyl-2-(E)-butenyl 4-diphosphate reductase (dmpp), EC 1.17.1.2
   H+ + 1-hydroxy-2-methyl-2-(E)-butenyl 4-diphosphate + Nicotinamide adenine dinucleotide - reduced -> Dimethylallyl diphosphate + H2O + Nicotinamide adenine dinucleotide  (cytosol)
   Genes: WP_072805569.1 or WP_072807383.1

13. Dimethylallyltranstransferase, EC 2.5.1.1
   Dimethylallyl diphosphate + Isopentenyl diphosphate -> Geranyl diphosphate + Diphosphate  (cytosol)
   Genes: WP_072804520.1 or WP_084727754.1

14. Geranyltranstransferase, EC 2.5.1.10
   Geranyl diphosphate + Isopentenyl diphosphate -> Farnesyl diphosphate + Diphosphate  (cytosol)
   Genes: WP_072804520.1 or WP_072805581.1 or WP_072806410.1 or WP_084727754.1

15. Octaprenyl pyrophosphate synthase, EC 2.5.1.90
   Farnesyl diphosphate + 5 Isopentenyl diphosphate -> All-trans-Octaprenyl diphosphate + 5 Diphosphate  (cytosol)
   Genes: WP_072804520.1

16. 1,4-dihydroxy-2-naphthoate octaprenyltransferase
   1,4-Dihydroxy-2-naphthoate + All-trans-Octaprenyl diphosphate -> 2-Demethylmenaquinone 8 + CO2 + H+ + Diphosphate  (cytosol)
   Genes: WP_072804474.1

17. S-adenosylmethione:2-demethylmenaquinone methyltransferase
   2-Demethylmenaquinone 8 + S-Adenosyl-L-methionine -> S-Adenosyl-L-homocysteine + H+ + Menaquinone 8  (cytosol)
   Genes: WP_072804777.1 or WP_072805745.1 or WP_072805822.1

18. L-aspartate oxidase
   L-Aspartate + Menaquinone 8 -> H+ + Iminoaspartate + Menaquinol 8  (cytosol)
   Genes: WP_072803900.1

19. Quinolinate synthase, EC 2.5.1.72
   Dihydroxyacetone phosphate + Iminoaspartate -> 2 H2O + Phosphate + Quinolinate  (cytosol)
   Genes: WP_072806424.1

20. Nicotinate-nucleotide diphosphorylase (carboxylating), EC 2.4.2.19
   2 H+ + 5-Phospho-alpha-D-ribose 1-diphosphate + Quinolinate -> CO2 + Nicotinate D-ribonucleotide + Diphosphate  (cytosol)
   Genes: WP_072806378.1

21. Isopentenyl-diphosphate D-isomerase, EC 5.3.3.2
   Isopentenyl diphosphate <-> Dimethylallyl diphosphate  (cytosol)
   Genes: WP_084727287.1

22. 1-hydroxy-2-methyl-2-(E)-butenyl 4-diphosphate reductase (ipdp), EC 1.17.1.2
   H+ + 1-hydroxy-2-methyl-2-(E)-butenyl 4-diphosphate + Nicotinamide adenine dinucleotide - reduced -> H2O + Isopentenyl diphosphate + Nicotinamide adenine dinucleotide  (cytosol)
   Genes: WP_072805569.1 or WP_072807383.1

23. Pyridoxine 5'-phosphate synthase
   1-deoxy-D-xylulose 5-phosphate + Nicotinamide adenine dinucleotide + O-Phospho-4-hydroxy-L-threonine -> CO2 + H+ + 2 H2O + Nicotinamide adenine dinucleotide - reduced + Pyridoxine 5'-phosphate + Phosphate  (cytosol)

24. Pyridoxine 5'-phosphate oxidase, EC 1.4.3.5
   O2 + Pyridoxine 5'-phosphate -> Hydrogen peroxide + Pyridoxal 5'-phosphate  (cytosol)
   Genes: WP_072805444.1

25. D-alanine transaminase
   D-Alanine + Pyridoxal 5'-phosphate -> Pyridoxamine 5'-phosphate + Pyruvate  (cytosol)
   Genes: WP_072807270.1

26. Hypothetical enyme, EC 3.1.3.74
   H2O + Pyridoxamine 5'-phosphate -> Phosphate + Pyridoxamine  (cytosol)
   Genes: WP_072803868.1 or WP_072807257.1

27. Pyridoxamine 5'-phosphate oxidase, EC 1.4.3.5
   H2O + O2 + Pyridoxamine 5'-phosphate -> Hydrogen peroxide + Ammonium + Pyridoxal 5'-phosphate  (cytosol)
   Genes: WP_072805444.1

28. Alanine transaminase
   L-Alanine + Pyridoxal 5'-phosphate -> Pyridoxamine 5'-phosphate + Pyruvate  (cytosol)
   Genes: WP_072807270.1

29. Pyridoxal 5-phosphate phosphatase, EC 3.1.3.74
   H2O + Pyridoxal 5'-phosphate -> Phosphate + Pyridoxal  (cytosol)
   Genes: WP_072803868.1 or WP_072805670.1 or WP_072806927.1 or WP_072807257.1

30. Pyridoxal kinase, EC 2.7.1.35
   ATP + Pyridoxal -> ADP + H+ + Pyridoxal 5'-phosphate  (cytosol)

31. Pyridoxine 5-phosphate phosphatase, EC 3.1.3.74
   H2O + Pyridoxine 5'-phosphate -> Phosphate + Pyridoxine  (cytosol)
   Genes: WP_072803868.1 or WP_072806927.1 or WP_072807257.1

32. Thiazole phosphate synthesis
   ATP + L-Cysteine + 1-deoxy-D-xylulose 5-phosphate + L-Tyrosine -> 4-Methyl-5-(2-phosphoethyl)-thiazole + L-Alanine + AMP + CO2 + H+ + H2O + Diphosphate + 4-Hydroxy-benzyl alcohol  (cytosol)
   Genes: WP_072803972.1 or WP_072803974.1

33. Thiamine-phosphate diphosphorylase, EC 2.5.1.3
   2-Methyl-4-amino-5-hydroxymethylpyrimidine diphosphate + 4-Methyl-5-(2-phosphoethyl)-thiazole + H+ -> Diphosphate + Thiamin monophosphate  (cytosol)
   Genes: WP_072803971.1

34. Thiamine-phosphate kinase, EC 2.7.4.16
   ATP + Thiamin monophosphate -> ADP + Thiamine diphosphate  (cytosol)
   Genes: WP_072802175.1 or WP_072804935.1

35. 2-oxoglutarate decarboxylase, EC 4.1.1.71
   2-Oxoglutarate + H+ + Thiamine diphosphate -> CO2 + Succinate semialdehyde-thiamin diphosphate anion  (cytosol)
   Genes: WP_072804504.1

36. 2-succinyl-6-hydroxy-2,4-cyclohexadiene 1-carboxylate synthase
   Isochorismate + Succinate semialdehyde-thiamin diphosphate anion -> 2-Succinyl-6-hydroxy-2,4-cyclohexadiene-1-carboxylate + Pyruvate + Thiamine diphosphate  (cytosol)
   Genes: WP_072804504.1

37. O-succinylbenzoate-CoA synthase, EC 4.2.1.113
   2-Succinyl-6-hydroxy-2,4-cyclohexadiene-1-carboxylate -> H2O + O-Succinylbenzoate  (cytosol)
   Genes: WP_084727459.1

38. O-succinylbenzoate-CoA ligase, EC 6.2.1.26
   ATP + Coenzyme A + O-Succinylbenzoate -> AMP + Diphosphate + O-Succinylbenzoyl-CoA  (cytosol)
   Genes: WP_072801577.1 or WP_072804482.1

39. Naphthoate synthase, EC 4.1.3.36
   O-Succinylbenzoyl-CoA -> Coenzyme A + 1,4-Dihydroxy-2-naphthoate  (cytosol)
   Genes: WP_072804607.1 or WP_072807469.1

40. Acidphosphatase, EC 3.1.3.2
   2 H2O + Thiamine diphosphate -> H+ + 2 Phosphate + Thiamin  (cytosol)

41. S-adenosylmethione:2-demthylmenaquinole methyltransferase (menaquinone 8), EC 2.1.1.163
   2-Demethylmenaquinol 8 + S-Adenosyl-L-methionine -> S-Adenosyl-L-homocysteine + H+ + Menaquinol 8  (cytosol)
   Genes: WP_072805745.1

42. 4-amino-2-methyl-5-phosphomethylpyrimidine synthetase
   5-amino-1-(5-phospho-D-ribosyl)imidazole + H2O -> 4-Amino-2-methyl-5-phosphomethylpyrimidine + 2 Formate + 4 H+  (cytosol)

43. Phosphomethylpyrimidine kinase, EC 2.7.4.7
   4-Amino-2-methyl-5-phosphomethylpyrimidine + ATP -> 2-Methyl-4-amino-5-hydroxymethylpyrimidine diphosphate + ADP  (cytosol)
   Genes: WP_072803288.1 or WP_072803979.1

44. Aspartate 1-decarboxylase, EC 4.1.1.15
   L-Aspartate + H+ -> Beta-Alanine + CO2  (cytosol)
   Genes: WP_072803091.1

45. Pantothenate synthase, EC 6.3.2.1
   Beta-Alanine + ATP + (R)-Pantoate -> AMP + H+ + (R)-Pantothenate + Diphosphate  (cytosol)

46. Pantothenate kinase, EC 2.7.1.33
   ATP + (R)-Pantothenate -> D-4'-Phosphopantothenate + ADP + H+  (cytosol)
   Genes: WP_072803021.1 or WP_072805659.1

47. Phosphopantothenate-cysteine ligase, EC 6.3.2.5
   D-4'-Phosphopantothenate + CTP + L-Cysteine -> N-((R)-4-Phosphopantothenoyl)-L-cysteine + CMP + H+ + Diphosphate  (cytosol)
   Genes: WP_084727139.1

48. Phosphopantothenoylcysteine decarboxylase, EC 4.1.1.36
   N-((R)-4-Phosphopantothenoyl)-L-cysteine + H+ -> CO2 + Pantetheine 4'-phosphate  (cytosol)
   Genes: WP_084727139.1

49. Pantetheine-phosphate adenylyltransferase, EC 2.7.7.3
   ATP + H+ + Pantetheine 4'-phosphate -> Dephospho-CoA + Diphosphate  (cytosol)
   Genes: WP_072802169.1

50. Dephospho-CoA kinase, EC 2.7.1.24
   ATP + Dephospho-CoA -> ADP + Coenzyme A + H+  (cytosol)
   Genes: WP_072807397.1

51. L-aspartate oxidase
   L-Aspartate + Ubiquinone-8 -> H+ + Iminoaspartate + Ubiquinol-8  (cytosol)
   Genes: WP_072803900.1

52. L-aspartate oxidase, EC 1.5.99
   L-Aspartate + Fumarate -> H+ + Iminoaspartate + Succinate  (cytosol)
   Genes: WP_072803900.1 or WP_072806377.1

53. L-aspartate oxidase, EC 1.4.3.16
   L-Aspartate + O2 -> H+ + Hydrogen peroxide + Iminoaspartate  (cytosol)
   Genes: WP_072803900.1

54. Biotin synthase (ala-L producing)
   L-Cysteine + Dethiobiotin -> L-Alanine + Biotin + 2 H+  (cytosol)
   Genes: WP_072806373.1

55. Biotin synthase, EC 2.8.1.6
   Dethiobiotin + 2 Sulfur <-> Biotin + Hydrogen sulfide  (cytosol)
   Genes: WP_072806373.1

56. Cobinamide adenyltransferase, EC 2.5.1.17
   ATP + Cobinamide + H+ <-> Adenosyl cobinamide + Inorganic triphosphate  (cytosol)
   Genes: WP_072802124.1

57. Cob(I)alamin adenosyltransferase, EC 2.5.1.17
   ATP + Cob(I)alamin + H+ <-> Adenosylcobalamin + Inorganic triphosphate  (cytosol)
   Genes: WP_072802124.1

58. Cobinamide adenyltransferase
   ATP + Cobinamide + H2O -> Adenosyl cobinamide + Phosphate + Diphosphate  (cytosol)

59. Cob(I)alamin adenosyltransferase, EC 2.5.1.17
   ATP + Cob(I)alamin + H2O -> Adenosylcobalamin + Phosphate + Diphosphate  (cytosol)

60. Chorismate pyruvate lyase, EC 4.1.3.40
   Chorismate -> 4-Hydroxybenzoate + Pyruvate  (cytosol)

61. Cyclic pyranopterin monophosphate synthase, EC 4.1.99.18
   GTP + H2O -> Cyclic pyranopterin monophosphate + Diphosphate  (cytosol)
   Genes: WP_072807350.1 and WP_072807351.1

62. Molybdopterin synthase
   Cyclic pyranopterin monophosphate + Cu2+ + 2 MoaD Protein with thiocarboxylate -> 5 H+ + 2 MoaD Protein with carboxylate + Molybdopterin  (cytosol)

63. Molybdopterin synthase sulfurylase
   ATP + H+ + MoaD Protein with carboxylate -> MoaD Protein with bound AMP + Diphosphate  (cytosol)
   Genes: WP_072806246.1 or WP_084727163.1

64. MoaD sulfuration (nadh, assumed)
   IscS with bound sulfur + MoaD Protein with bound AMP + Nicotinamide adenine dinucleotide - reduced -> AMP + IscS sulfur acceptor protein + MoaD Protein with thiocarboxylate + Nicotinamide adenine dinucleotide  (cytosol)

65. ISC Cysteine desulfuration
   L-Cysteine + IscS sulfur acceptor protein -> L-Alanine + IscS with bound sulfur  (cytosol)
   Genes: WP_072807318.1

66. Molybdopterin adenylyltransferase, EC 2.7.7.75
   ATP + H+ + Molybdopterin -> Adenylated molybdopterin + Diphosphate  (cytosol)
   Genes: WP_072807350.1

67. Bis-molybdenum cofactor synthase
   Molybdenum cofactor + Adenylated molybdopterin -> AMP + Bis-molybdenum cofactor + Cu2+  (cytosol)
   Genes: WP_072806953.1 or WP_072807364.1

68. Bis-molybdopterin guanine dinucleotide synthase (single GDP)
   Bis-molybdenum cofactor + GTP + H+ -> Bis-molybdopterin mono-guanine dinucleotide + Diphosphate  (cytosol)

69. Bis-molybdopterin guanine dinucleotide synthase
   Bis-molybdopterin mono-guanine dinucleotide + GTP + H+ -> Bis-molybdopterin guanine dinucleotide + Diphosphate  (cytosol)

70. Molybdenum cofactor synthase
   2 H+ + Molybdate + Adenylated molybdopterin -> AMP + Cu2+ + H2O + Molybdenum cofactor  (cytosol)
   Genes: WP_072806953.1 or WP_072807364.1

71. 3,4-Dihydroxy-2-butanone-4-phosphate synthase, EC 4.1.99.12
   D-Ribulose 5-phosphate -> 3,4-dihydroxy-2-butanone 4-phosphate + Formate + H+  (cytosol)
   Genes: WP_072807444.1

72. Riboflavin synthase, EC 2.5.1.78
   4-(1-D-Ribitylamino)-5-aminouracil + 3,4-dihydroxy-2-butanone 4-phosphate -> 6,7-Dimethyl-8-(1-D-ribityl)lumazine + 2 H2O + Phosphate  (cytosol)
   Genes: WP_072805513.1 or (WP_072801891.1 and WP_072801893.1)

73. Riboflavin synthase, EC 2.5.1.9
   2 6,7-Dimethyl-8-(1-D-ribityl)lumazine -> 4-(1-D-Ribitylamino)-5-aminouracil + Riboflavin  (cytosol)
   Genes: WP_072805513.1 or (WP_072801891.1 and WP_072801893.1)

74. Flavin reductase, EC 1.5.1.41
   H+ + Nicotinamide adenine dinucleotide phosphate - reduced + Riboflavin -> Nicotinamide adenine dinucleotide phosphate + Reduced riboflavin  (cytosol)
   Genes: WP_072803690.1

75. Riboflavin kinase, EC 2.7.1.26
   ATP + Riboflavin -> ADP + FMN + H+  (cytosol)
   Genes: WP_072801824.1 or WP_072802088.1

76. FMN adenylyltransferase, EC 2.7.7.2
   ATP + FMN + H+ -> Flavin adenine dinucleotide oxidized + Diphosphate  (cytosol)
   Genes: WP_072802088.1

77. FMN reductase, EC 1.5.1.42
   FMN + H+ + Nicotinamide adenine dinucleotide - reduced -> Reduced FMN + Nicotinamide adenine dinucleotide  (cytosol)
   Genes: WP_072801680.1 or WP_072803690.1 or WP_072806271.1 or WP_084727376.1 or WP_084727811.1

78. FMN reductase, EC 1.5.1.39
   FMN + H+ + Nicotinamide adenine dinucleotide phosphate - reduced -> Reduced FMN + Nicotinamide adenine dinucleotide phosphate  (cytosol)
   Genes: WP_072803690.1 or WP_072806271.1 or WP_084727376.1 or WP_084727811.1

79. Erythrose 4-phosphate dehydrogenase, EC 1.2.1.72
   D-Erythrose 4-phosphate + H2O + Nicotinamide adenine dinucleotide <-> 4-Phospho-D-erythronate + 2 H+ + Nicotinamide adenine dinucleotide - reduced  (cytosol)

80. Erythronate 4-phosphate (4per) dehydrogenase, EC 1.1.1.290
   4-Phospho-D-erythronate + Nicotinamide adenine dinucleotide <-> H+ + Nicotinamide adenine dinucleotide - reduced + 2-Oxo-3-hydroxy-4-phosphobutanoate  (cytosol)

81. O-Phospho-4-hydroxy-L-threonine:2-oxoglutarate aminotransferase, EC 2.6.1.52
   L-Glutamate + 2-Oxo-3-hydroxy-4-phosphobutanoate <-> 2-Oxoglutarate + O-Phospho-4-hydroxy-L-threonine  (cytosol)
   Genes: WP_072805304.1

82. 4-Hydroxy-L-threonine synthase, EC 4.2.3.1
   H2O + O-Phospho-4-hydroxy-L-threonine -> 4-Hydroxy-L-threonine + Phosphate  (cytosol)
   Genes: WP_072807071.1

83. 4-Hydroxy-L-threonine kinase, EC 2.7.1
   4-Hydroxy-L-threonine + ATP -> ADP + H+ + O-Phospho-4-hydroxy-L-threonine  (cytosol)

84. FAD reductase, EC 1.5.1.45
   Flavin adenine dinucleotide oxidized + H+ + Nicotinamide adenine dinucleotide - reduced -> Flavin adenine dinucleotide reduced + Nicotinamide adenine dinucleotide  (cytosol)
   Genes: WP_072803444.1 or WP_072803690.1 or WP_072806270.1

85. Fe(III) reduction
   Flavin adenine dinucleotide reduced + 2 Fe3+ -> Flavin adenine dinucleotide oxidized + 2 Fe2+ + 2 H+  (cytosol)
   Genes: WP_072803690.1

86. Ferrochelatase, EC 4.99.1.1
   Fe2+ + Protoporphyrin -> 2 H+ + Protoheme  (cytosol)
   Genes: WP_072802254.1

87. Sirohydrochlorin ferrochelatase, EC 4.99.1.4
   Fe2+ + Sirohydrochlorin -> 3 H+ + Siroheme  (cytosol)
   Genes: WP_072802310.1

88. GDP diphosphokinase, EC 2.7.6.5
   ATP + GDP -> AMP + H+ + Guanosine 3',5'-bis(diphosphate)  (cytosol)

89. Guanosine-3',5'-bis(diphosphate) 3'-diphosphatase, EC 3.1.7.2
   H2O + Guanosine 3',5'-bis(diphosphate) -> GDP + Diphosphate  (cytosol)
   Genes: WP_072806996.1

90. Gamma-glutamylcysteine synthetase, EC 6.3.2.2
   ATP + L-Cysteine + L-Glutamate -> ADP + Gamma-L-Glutamyl-L-cysteine + H+ + Phosphate  (cytosol)
   Genes: WP_072806988.1

91. Glutathione synthetase, EC 6.3.2.3
   ATP + Gamma-L-Glutamyl-L-cysteine + Glycine -> ADP + Reduced glutathione + H+ + Phosphate  (cytosol)

92. Formaldehyde glutathione ligase (spontaneous), EC 4.4.1.22
   Formaldehyde + Reduced glutathione <-> Hydroxymethylglutathione  (cytosol)
   Genes: none (spontaneous)

93. Formaldehyde dehydrogenase, EC 1.1.1, 1.1.1.284
   Hydroxymethylglutathione + Nicotinamide adenine dinucleotide <-> S-Formylglutathione + H+ + Nicotinamide adenine dinucleotide - reduced  (cytosol)
   Genes: WP_072802385.1 or WP_072802963.1

94. S-Formylglutathione hydralase, EC 3.1.2.12
   S-Formylglutathione + H2O -> Formate + Reduced glutathione + H+  (cytosol)
   Genes: WP_072802750.1 or WP_072805546.1

95. Glutathione oxidoreductase, EC 1.8.1.7
   Oxidized glutathione + H+ + Nicotinamide adenine dinucleotide phosphate - reduced <-> 2 Reduced glutathione + Nicotinamide adenine dinucleotide phosphate  (cytosol)
   Genes: WP_072802128.1

96. Glutathione hydralase (periplasmic), EC 3.4.19, 3.4.19.13
   Reduced glutathione + H2O -> Cys-Gly + L-Glutamate  (periplasm)

97. GTP cyclohydrolase I, EC 3.5.4.16
   GTP + H2O -> 2-Amino-4-hydroxy-6-(erythro-1,2,3-trihydroxypropyl)dihydropteridine triphosphate + Formate + H+  (cytosol)
   Genes: WP_072803089.1

98. Dihydroneopterin triphosphate pyrophosphatase, EC 3.6.1.67
   2-Amino-4-hydroxy-6-(erythro-1,2,3-trihydroxypropyl)dihydropteridine triphosphate + H2O -> Dihydroneopterin monophosphate + H+ + Diphosphate  (cytosol)
   Genes: WP_072801946.1 or WP_072805188.1 or WP_072807359.1 or WP_084727192.1

99. Dihydroneopterin monophosphate dephosphorylase, EC 3.6.1.-
   Dihydroneopterin monophosphate + H2O -> Dihydroneopterin + Phosphate  (cytosol)
   Genes: WP_084727192.1 or WP_084727752.1

100. Dihydroneopterin aldolase reversible, EC 4.1.2.25
   Dihydroneopterin <-> 6-hydroxymethyl dihydropterin + Glycolaldehyde  (cytosol)
   Genes: WP_072803016.1

101. 6-hydroxymethyl-dihydropterin pyrophosphokinase, EC 2.7.6.3
   6-hydroxymethyl dihydropterin + ATP -> 6-hydroxymethyl-dihydropterin pyrophosphate + AMP + H+  (cytosol)

102. GTP cyclohydrolase II (25drapp), EC 3.5.4.25
   GTP + 3 H2O -> 2,5-Diamino-6-(ribosylamino)-4-(3H)-pyrimidinone 5'-phosphate + Formate + 2 H+ + Diphosphate  (cytosol)
   Genes: WP_072807444.1

103. Diaminohydroxyphosphoribosylaminopryrimidine deaminase (25drapp), EC 3.5.4.26
   2,5-Diamino-6-(ribosylamino)-4-(3H)-pyrimidinone 5'-phosphate + H+ + H2O -> 5-Amino-6-(5'-phosphoribosylamino)uracil + Ammonium  (cytosol)
   Genes: WP_072801894.1

104. 5-amino-6-(5-phosphoribosylamino)uracil reductase, EC 1.1.1.193
   5-Amino-6-(5'-phosphoribosylamino)uracil + H+ + Nicotinamide adenine dinucleotide phosphate - reduced -> 5-Amino-6-(5'-phosphoribitylamino)uracil + Nicotinamide adenine dinucleotide phosphate  (cytosol)
   Genes: WP_072801956.1

105. Pyrimidine phosphatase, EC 3.1.3.-
   5-Amino-6-(5'-phosphoribitylamino)uracil + H2O -> 4-(1-D-Ribitylamino)-5-aminouracil + Phosphate  (cytosol)

106. GTP diphosphokinase, EC 2.7.6.5
   ATP + GTP -> AMP + Guanosine 3'-diphosphate 5'-triphosphate + H+  (cytosol)
   Genes: WP_072802274.1 or WP_072807153.1

107. Guanosine 3'-diphosphate 5'-triphosphate 3'-diphosphatase, EC 3.1.7.2
   Guanosine 3'-diphosphate 5'-triphosphate + H2O -> GTP + Diphosphate  (cytosol)
   Genes: WP_072806996.1

108. Hydroxyethylthiazole kinase, EC 2.7.1.50
   4-Methyl-5-(2-hydroxyethyl)-thiazole + ATP -> 4-Methyl-5-(2-phosphoethyl)-thiazole + ADP + H+  (cytosol)
   Genes: WP_072803444.1

109. Hydroxymethylpyrimidine kinase (ATP), EC 2.7.1.49
   4-Amino-5-hydroxymethyl-2-methylpyrimidine + ATP -> 4-Amino-2-methyl-5-phosphomethylpyrimidine + ADP + H+  (cytosol)
   Genes: WP_072803288.1 or WP_072803979.1

110. Isochorismate synthase, EC 5.4.4.2
   Chorismate <-> Isochorismate  (cytosol)
   Genes: WP_084727935.1

111. Isochorismatase, EC 3.3.2.1
   H2O + Isochorismate -> 2,3-Dihydro-2,3-dihydroxybenzoate + Pyruvate  (cytosol)
   Genes: WP_072806761.1

112. 2,3-dihydro-2,3-dihydroxybenzoate dehydrogenase, EC 1.3.1.28
   2,3-Dihydro-2,3-dihydroxybenzoate + Nicotinamide adenine dinucleotide <-> 2,3-Dihydroxybenzoate + H+ + Nicotinamide adenine dinucleotide - reduced  (cytosol)
   Genes: WP_072807264.1 or WP_084727061.1

113. 2,3-dihydroxybenzoate adenylate synthase, EC 2.7.7.58
   2,3-Dihydroxybenzoate + ATP + H+ -> (2,3-Dihydroxybenzoyl)adenylate + Diphosphate  (cytosol)
   Genes: WP_072803407.1 or WP_072807263.1

114. Enterochelin synthase
   3 (2,3-Dihydroxybenzoyl)adenylate + 3 L-seryl-AMP -> 6 AMP + Enterochelin + 9 H+  (cytosol)
   Genes: WP_084727830.1

115. 2,3-dihydroxybenzoate adenylate synthase, EC 2.7.7.58
   2,3-Dihydroxybenzoate + ATP -> (2,3-Dihydroxybenzoyl)adenylate + Diphosphate  (cytosol)
   Genes: WP_072803407.1

116. 3-methyl-2-oxobutanoate hydroxymethyltransferase, EC 2.1.2.11
   3-Methyl-2-oxobutanoate + H2O + 5,10-Methylenetetrahydrofolate -> 2-Dehydropantoate + 5,6,7,8-Tetrahydrofolate  (cytosol)
   Genes: WP_072802354.1

117. 2-dehydropantoate 2-reductase, EC 1.1.1.169
   2-Dehydropantoate + H+ + Nicotinamide adenine dinucleotide phosphate - reduced -> Nicotinamide adenine dinucleotide phosphate + (R)-Pantoate  (cytosol)
   Genes: WP_084727340.1

118. NAD diphosphatase, EC 3.6.1.9
   H2O + Nicotinamide adenine dinucleotide -> AMP + 2 H+ + NMN  (cytosol)
   Genes: WP_072806738.1 or WP_072807297.1

119. NMN nucleosidase, EC 3.2.2.14
   H2O + NMN -> H+ + Nicotinamide + Alpha-D-Ribose 5-phosphate  (cytosol)

120. Nicotinamidase, EC 3.5.1.19
   H2O + Nicotinamide -> Nicotinate + Ammonium  (cytosol)
   Genes: WP_072807534.1

121. Nicotinic acid mononucleotide pyrophosphorylase, EC 6.3.4.21
   ATP + H2O + Nicotinate + 5-Phospho-alpha-D-ribose 1-diphosphate -> ADP + Nicotinate D-ribonucleotide + Phosphate + Diphosphate  (cytosol)
   Genes: WP_072802640.1

122. NAD kinase, EC 2.7.1.23
   ATP + Nicotinamide adenine dinucleotide -> ADP + H+ + Nicotinamide adenine dinucleotide phosphate  (cytosol)
   Genes: WP_072801495.1

123. NAD synthase (nh3), EC 6.3.1.5
   ATP + Deamino-NAD+ + Ammonium -> AMP + H+ + Nicotinamide adenine dinucleotide + Diphosphate  (cytosol)
   Genes: WP_072807352.1 or WP_084727206.1

124. Ribosylnicotinamide kinase, EC 2.7.1.22
   ATP + N Ribosylnicotinamide C11H15N2O5 -> ADP + H+ + NMN  (cytosol)
   Genes: WP_084727655.1

125. (L-seryl)adenylate synthase
   ATP + H+ + L-Serine <-> Diphosphate + L-seryl-AMP  (cytosol)
   Genes: WP_072805399.1 or WP_072805402.1 or WP_084727953.1

126. Coproporphyrinogen oxidase (O2 required), EC 1.3.3.3
   Coproporphyrinogen III + 2 H+ + O2 -> 2 CO2 + 2 H2O + Protoporphyrinogen IX  (cytosol)
   Genes: WP_072802453.1

127. Protoporphyrinogen oxidase (aerobic), EC 1.3.3.4
   1.5 O2 + Protoporphyrinogen IX -> 3 H2O + Protoporphyrin  (cytosol)
   Genes: WP_072801962.1 or WP_072807106.1

128. Glutamate-1-semialdehyde aminotransferase, EC 5.4.3.8
   L-Glutamate 1-semialdehyde <-> 5-Amino-4-oxopentanoate  (cytosol)
   Genes: WP_072803770.1 or WP_072804451.1

129. Porphobilinogen synthase, EC 4.2.1.24
   2 5-Amino-4-oxopentanoate -> H+ + 2 H2O + Porphobilinogen  (cytosol)
   Genes: WP_072804429.1

130. Hydroxymethylbilane synthase, EC 4.3.1.8
   H2O + 4 Porphobilinogen -> Hydroxymethylbilane + 4 Ammonium  (cytosol)
   Genes: WP_072804425.1

131. Uroporphyrinogen-III synthase, EC 4.2.1.75
   Hydroxymethylbilane -> H2O + Uroporphyrinogen III  (cytosol)
   Genes: WP_072804427.1

132. Uroporphyrinogen methyltransferase, EC 2.1.1.107
   2 S-Adenosyl-L-methionine + Uroporphyrinogen III -> 2 S-Adenosyl-L-homocysteine + Dihydrosirohydrochlorin + H+  (cytosol)
   Genes: WP_072802310.1

133. Sirohydrochlorin dehydrogenase (NAD), EC 1.3.1.76
   Dihydrosirohydrochlorin + Nicotinamide adenine dinucleotide -> H+ + Nicotinamide adenine dinucleotide - reduced + Sirohydrochlorin  (cytosol)
   Genes: WP_072802310.1

134. SHCHD3
   Dihydrosirohydrochlorin + Nicotinamide adenine dinucleotide -> H+ + Nicotinamide adenine dinucleotide - reduced + Sirohydrochlorin 2  (cytosol)
   Genes: WP_072802310.1

135. Uroporphyrinogen decarboxylase (uroporphyrinogen III), EC 4.1.1.37
   4 H+ + Uroporphyrinogen III -> 4 CO2 + Coproporphyrinogen III  (cytosol)
   Genes: WP_072802282.1

136. Glutamyl-tRNA reductase, EC 1.2.1.70
   L-Glutamyl-tRNA(Glu) + H+ + Nicotinamide adenine dinucleotide phosphate - reduced -> L-Glutamate 1-semialdehyde + Nicotinamide adenine dinucleotide phosphate + TRNA (Glu)  (cytosol)
   Genes: WP_072804423.1

137. Glutamyl-tRNA synthetase, EC 6.1.1.24
   ATP + L-Glutamate + TRNA (Glu) -> AMP + L-Glutamyl-tRNA(Glu) + Diphosphate  (cytosol)
   Genes: WP_072802830.1

Genes: WP_072807071.1, WP_068421023.1, WP_072802268.1, WP_072806791.1, WP_072807270.1, WP_072805745.1, WP_072804777.1, WP_072805822.1, WP_072801956.1, WP_072803091.1, WP_072803900.1, WP_072806377.1, WP_072806953.1, WP_072807364.1, WP_072806373.1, WP_072802124.1, WP_072807017.1, WP_072807350.1, WP_072807351.1, WP_072802453.1, WP_072807444.1, WP_072807264.1, WP_084727061.1, WP_072803407.1, WP_072807263.1, WP_072805367.1, WP_072802499.1, WP_072804474.1, WP_072803016.1, WP_072801894.1, WP_072803090.1, WP_072805503.1, WP_072804520.1, WP_084727754.1, WP_072805569.1, WP_072807383.1, WP_084727192.1, WP_084727752.1, WP_072801946.1, WP_072805188.1, WP_072807359.1, WP_072807397.1, WP_084727340.1, WP_072802135.1, WP_072802284.1, WP_084727830.1, WP_072803444.1, WP_072803690.1, WP_072806270.1, WP_072802385.1, WP_072802963.1, WP_072802254.1, WP_072802088.1, WP_072801680.1, WP_072806271.1, WP_084727376.1, WP_084727811.1, WP_072803770.1, WP_072804451.1, WP_072806996.1, WP_072806988.1, WP_072804423.1, WP_072802830.1, WP_072805581.1, WP_072806410.1, WP_072802128.1, WP_072803089.1, WP_072802274.1, WP_072807153.1, WP_072804425.1, WP_072803288.1, WP_072803979.1, WP_072803868.1, WP_072807257.1, WP_084727935.1, WP_072806761.1, WP_072807318.1, WP_084727287.1, WP_072802133.1, WP_072803367.1, WP_072803036.1, WP_072803035.1, WP_072802354.1, WP_072806246.1, WP_084727163.1, WP_072806738.1, WP_072807297.1, WP_072801495.1, WP_072807352.1, WP_084727206.1, WP_072802640.1, WP_072807534.1, WP_072806378.1, WP_072804607.1, WP_072807469.1, WP_072805304.1, WP_072804504.1, WP_072805444.1, WP_072806927.1, WP_072803021.1, WP_072805659.1, WP_072804429.1, WP_084727139.1, WP_072801962.1, WP_072807106.1, WP_072802169.1, WP_072805670.1, WP_072806424.1, WP_072801824.1, WP_072805513.1, WP_072801891.1, WP_072801893.1, WP_084727655.1, WP_072805399.1, WP_072805402.1, WP_084727953.1, WP_072802750.1, WP_072805546.1, WP_072802310.1, WP_072801577.1, WP_072804482.1, WP_084727459.1, WP_072803972.1, WP_072803974.1, WP_072802175.1, WP_072804935.1, WP_072803971.1, WP_072804427.1, WP_072802282.1